AGORA2 Sarcina ventriculi ERR1022374: Fructose and mannose metabolism
Organism: Sarcina ventriculi ERR1022374
7 reactions and 7 genes.

reaction | equation | compartment | EC | gene rule | PMID
D-Fructose 1-Phosphate D-Glyceraldehyde-3-Phosphate-Lyase | D-Fructose 1-phosphate ⇌ Dihydroxyacetone phosphate + D-Glyceraldehyde | cytosol | 4.1.2.13 | ERR1022374.contigs.RAST.CDS.1205 | -
Hexokinase (D-Mannose:ATP) | ATP + D-Mannose → ADP + H+ + D-Mannose 6-phosphate | cytosol | 2.7.1.1, 2.7.1.7 | - | -
Mannose-6-Phosphate Isomerase | D-Mannose 6-phosphate ⇌ D-Fructose 6-phosphate | cytosol | 5.3.1.8 | ERR1022374.contigs.RAST.CDS.1419 | -
mannitol-1-phosphate 5-dehydrogenase | D-Mannitol 1-phosphate + NAD+ ⇌ D-Fructose 6-phosphate + H+ + NADH | cytosol | 1.1.1.17 | ERR1022374.contigs.RAST.CDS.1299 | -
Hexokinase (D-Fructose:ATP) | ATP + D-Fructose → ADP + D-Fructose 6-phosphate + H+ | cytosol | 2.7.1.1, 2.7.1.4 | ERR1022374.contigs.RAST.CDS.1085 | -
Mannose-1-Phosphate Guanylyltransferase (GDP) | GDP + H+ + D-Mannose 1-phosphate → GDP-alpha-D-mannose(2-) + phosphate | cytosol | 2.7.7.22 | ERR1022374.contigs.RAST.CDS.264 or ERR1022374.contigs.RAST.CDS.766 | -
Alpha-galactosidase (EC 3.2.1.22) | H2O + mannotriose (beta-1,4) ⇌ D-Galactose + Melibiose | cytosol | 3.2.1.22 | ERR1022374.contigs.RAST.CDS.2194 | -

Genes: ERR1022374.contigs.RAST.CDS.1205, ERR1022374.contigs.RAST.CDS.1085, ERR1022374.contigs.RAST.CDS.1299, ERR1022374.contigs.RAST.CDS.264, ERR1022374.contigs.RAST.CDS.766, ERR1022374.contigs.RAST.CDS.1419, ERR1022374.contigs.RAST.CDS.2194